Organism: Clostridium amylolyticum. Proteins placed by automatic annotation (unreviewed entries).

Sub-pathway: spermidine from putrescine
Step 1 of 1: spermidine synthase (EC 2.5.1.16). Genes: speE (SAMN05444401_0981, A0A1M6C2S4), speE (SAMN05444401_3409, A0A1M6KLP8)
  S-adenosyl 3-(methylsulfanyl)propylamine + putrescine = S-methyl-5'-thioadenosine + spermidine + H(+) [RHEA:12721]

Pathway: spermidine biosynthesis (amine and polyamine biosynthesis) in Clostridium amylolyticum.
